Endocytosis - Leishmania panamensis
KEGG pathway lpan04144
Organism: Leishmania panamensis (Eukaryotes > Protists > Euglenozoa > Kinetoplasts)
Projected from a reference pathway through KEGG orthologs, so not all of it need apply to this organism.
Class: Cellular Processes > Transport and catabolism

Endocytosis is a mechanism for cells to remove ligands, nutrients, and plasma membrane (PM) proteins, and lipids from the cell surface, bringing them into the cell interior. Transmembrane proteins entering through clathrin-dependent endocytosis (CDE) have sequences in their cytoplasmic domains that bind to the APs (adaptor-related protein complexes) and enable their rapid removal from the PM. In addition to APs and clathrin, there are numerous accessory proteins including dynamin. Depending on the various proteins that enter the endosome membrane, these cargoes are sorted to distinct destinations. Some cargoes, such as nutrient receptors, are recycled back to the PM. Ubiquitylated membrane proteins, such as activated growth-factor receptors, are sorted into intraluminal vesicles and eventually end up in the lysosome lumen via multivesicular endosomes (MVEs). There are distinct mechanisms of clathrin-independent endocytosis (CIE) depending upon the cargo and the cell type.

## Interactions and regulation (reference wiring, genes placed by orthology)
  LPMP_340520 [CHMP5] binds VPS4/LPMP_203070 [VPS4].
  VPS4/LPMP_203070 [VPS4] binds LPMP_050720 [VTA1].
  LPMP_331990 [CHMP1]/LPMP_344270 [CHMP1] binds the complex of VPS4/LPMP_203070 [VPS4] + LPMP_050720 [VTA1] and LPMP_271460 [CHMP2A].
  LPMP_353950 [CHMP4A_B] binds LPMP_271630 [PDCD6IP].

## Genes
  LPMP_202790: phosphatidylinositol-4-phosphate-5-kinase-likep ro tein [K00889; EC 2.7.1.68]
  LPMP_351670: clathrin heavy chain, putative [K04646]
  LPMP_070070: alpha-adaptin-like protein [K11824]
  LPMP_353100: clathrin coat assembly protein-like protein [K11826]
  LPMP_202010: clathrin coat assembly protein AP17, putative [K11827]
  LPMP_250680: epsin, putative [K12471]
  LPMP_191060: actin-related protein 2, putative [K17260]
  LPMP_151310: actin-related protein 3, putative [K18584]
  LPMP_020480: ARP2/3 complex subunit, putative [K05755]
  HSP70.4 (LPMP_261220): heat shock protein 70-related protein [K03283]
  LPMP_282930: heat-shock protein hsp70, putative [K03283]
  LPMP_282970: heat shock protein 70, putative [K03283]
  LPMP_241250: WASH complex subunit-like protein [K18465]
  LPMP_271650: hypothetical protein [K18464]
  LPMP_321120: vacuolar sorting-like protein [K18467]
  LPMP_353500: vacuolar protein sorting-associated protein-like protein [K18466]
  LPMP_210500: vacuolar sorting-associated-like protein [K18468]
  LPMP_180890: rab7 GTP binding protein, putative [K07897; EC 3.6.5.2]
  LPMP_355290: vacuolar protein sorting-associated protein-like protein [K12184]
  LPMP_201550: hypothetical protein [K12188]
  LPMP_190710: hypothetical protein [K12190]
  LPMP_350300: dolicholphosphate-mannose synthase, putative [K12189]
  LPMP_160890: hypothetical protein [K12195]
  LPMP_353950: snf7-like protein, putative [K12194]
  LPMP_353520: SNF7-like protein [K12193]
  LPMP_271460: hypothetical protein [K12191]
  LPMP_203070: ATPase-like protein [K12196]
  VPS4 (LPMP_292510): vacuolar protein sorting-associated protein 4 [K12196]
  LPMP_050720: hypothetical protein [K12199]
  LPMP_331990: vesicular protein trafficking mediator, putative [K12197]
  LPMP_344270: hypothetical protein [K12197]
  LPMP_340520: SNF-7-like protein, conserved [K12198]
  LPMP_271630: hypothetical protein [K12200]
  LPMP_130220: small Rab GTP binding protein, putative [K07889]
  LPMP_352320: vacuolar protein sorting-associated protein 45-like protein [K12479]
  RAB11 (LPMP_100830): small GTP-binding protein Rab11, putative [K07904]
  LPMP_300360: kinesin, putative [K10396; EC 5.6.1.3]
  LPMP_281880: hypothetical protein [K12486]
  LPMP_321660: hypothetical protein [K12486]
  LPMP_321300: ADP-ribosylation factor GTPase activating protein 1, putative [K12492]
  LPMP_130600: hypothetical protein [K12493]
  LPMP_312110: ADP-ribosylation factor, putative [K07937]
  LPMP_040440: ADP-ribosylation factor, putative [K07937]
  LPMP_312650: ADP-ribosylation factor, putative [K07937]

## Compounds on the reference map, across all species
GDP; GTP; 1-Phosphatidyl-1D-myo-inositol 3-phosphate; 1-Phosphatidyl-D-myo-inositol 4,5-bisphosphate; Phosphatidylinositol-3,4,5-trisphosphate; 1-Phosphatidyl-1D-myo-inositol 3,5-bisphosphate

## Related pathways
  Phosphatidylinositol signaling system; SNARE interactions in vesicular transport
